L-tryptophan biosynthesis in Plasmodium malariae

Class: Amino-acid biosynthesis. Proteins placed by automatic annotation (unreviewed entries).

Sub-pathway: L-tryptophan from chorismate
Step 4 of 5: indole-3-glycerol-phosphate synthase (EC 4.1.1.48). Genes: PmUG01_11022400 (PMUG01_11022400, A0A1A8W6D6)
  1-(2-carboxyphenylamino)-1-deoxy-D-ribulose 5-phosphate + H(+) = (1S,2R)-1-C-(indol-3-yl)glycerol 3-phosphate + CO2 + H2O [RHEA:23476]
